Pathway: Valine, leucine and isoleucine degradation - Bordetella petrii
KEGG pathway bpt00280
Organism: Bordetella petrii (Prokaryotes > Bacteria > Betaproteobacteria > Bordetella)
Derived from the reference map by orthology, which does not show that the pathway is active here.
Class: Metabolism > Amino acid metabolism

Leucine degradation, leucine => acetoacetate + acetyl-CoA (module M00036, complete in this genome):
1) L-Leucine <=> 4-Methyl-2-oxopentanoate. L-Leucine + 2-Oxoglutarate <=> 4-Methyl-2-oxopentanoate + L-Glutamate (R01090, EC 2.6.1.42). Catalysed by branched-chain amino acid aminotransferase: ilvE (Bpet0921), Bpet1718.
2) 4-Methyl-2-oxopentanoate + Enzyme N6-(lipoyl)lysine => [Dihydrolipoyllysine-residue (2-methylpropanoyl)transferase] S-(3-methylbutanoyl)dihydrolipoyllysine. 4-Methyl-2-oxopentanoate + Thiamin diphosphate <=> 3-Methyl-1-hydroxybutyl-ThPP + CO2 (R07601, EC 1.2.4.4). Catalysed by 2-oxoisovalerate dehydrogenase E1 component subunit alpha: bkdA1 (Bpet3511); 2-oxoisovalerate dehydrogenase E1 component subunit beta: bkdA2 (Bpet3510). Then: 3-Methyl-1-hydroxybutyl-ThPP + Enzyme N6-(lipoyl)lysine <=> [Dihydrolipoyllysine-residue (2-methylpropanoyl)transferase] S-(3-methylbutanoyl)dihydrolipoyllysine + Thiamin diphosphate (R07602, EC 1.2.4.4). Catalysed by 2-oxoisovalerate dehydrogenase E1 component subunit alpha: bkdA1; 2-oxoisovalerate dehydrogenase E1 component subunit beta: bkdA2.
3) [Dihydrolipoyllysine-residue (2-methylpropanoyl)transferase] S-(3-methylbutanoyl)dihydrolipoyllysine => 3-Methylbutanoyl-CoA + Enzyme N6-(dihydrolipoyl)lysine. 3-Methylbutanoyl-CoA + Enzyme N6-(dihydrolipoyl)lysine <=> CoA + [Dihydrolipoyllysine-residue (2-methylpropanoyl)transferase] S-(3-methylbutanoyl)dihydrolipoyllysine (R04097, EC 2.3.1.168). Catalysed by 2-oxoisovalerate dehydrogenase E2 component (dihydrolipoyl transacylase): bkdB (Bpet3509).
4) Enzyme N6-(dihydrolipoyl)lysine => Enzyme N6-(lipoyl)lysine. Enzyme N6-(dihydrolipoyl)lysine + NAD+ <=> Enzyme N6-(lipoyl)lysine + NADH + H+ (R07618, EC 1.8.1.4). Catalysed by dihydrolipoyl dehydrogenase: Bpet1515, odhL (Bpet1834), pdhD (Bpet2538), Bpet3017, Bpet3508.
5) From the product of step 3: 3-Methylbutanoyl-CoA => 3-Methylcrotonyl-CoA. 3-Methylbutanoyl-CoA + FAD <=> 3-Methylcrotonyl-CoA + FADH2 (R04095, EC 1.3.8.4, 1.3.8.7). Catalysed by acyl-CoA dehydrogenase: acd1 (Bpet0045), acd4 (Bpet0552), acd7 (Bpet1211), acd10 (Bpet1936), acd11 (Bpet2157), acd12 (Bpet2270), Bpet3291; isovaleryl-CoA dehydrogenase: ivd (Bpet0059).
6) 3-Methylcrotonyl-CoA => 3-Methylglutaconyl-CoA. ATP + 3-Methylcrotonyl-CoA + HCO3- <=> ADP + Orthophosphate + 3-Methylglutaconyl-CoA (R04138, EC 6.4.1.4). Catalysed by 3-methylcrotonyl-CoA carboxylase alpha subunit: accA1 (Bpet0055); 3-methylcrotonyl-CoA carboxylase beta subunit: accB1 (Bpet0056), pccB (Bpet1153).
7) 3-Methylglutaconyl-CoA <=> (S)-3-Hydroxy-3-methylglutaryl-CoA. (S)-3-Hydroxy-3-methylglutaryl-CoA <=> 3-Methylglutaconyl-CoA + H2O (R02085, EC 4.2.1.18). Catalysed by methylglutaconyl-CoA hydratase: Bpet2564.
8) (S)-3-Hydroxy-3-methylglutaryl-CoA => Acetoacetate. (S)-3-Hydroxy-3-methylglutaryl-CoA <=> Acetyl-CoA + Acetoacetate (R01360, EC 4.1.3.4). Catalysed by hydroxymethylglutaryl-CoA lyase: Bpet2783, Bpet3434, Bpet4318, Bpet4729.

Further reactions:
Propanoyl-CoA => (S)-Methylmalonyl-CoA. ATP + Propanoyl-CoA + HCO3- <=> ADP + Orthophosphate + (S)-Methylmalonyl-CoA (R01859, EC 6.4.1.3). Catalysed by propionyl-CoA carboxylase alpha subunit: pccA (Bpet1154).
3-Methyl-2-oxobutanoic acid + Thiamin diphosphate => 2-Methyl-1-hydroxypropyl-ThPP. 3-Methyl-2-oxobutanoic acid + Thiamin diphosphate <=> 2-Methyl-1-hydroxypropyl-ThPP + CO2 (R07599, EC 1.2.4.4). Catalysed by 2-oxoisovalerate dehydrogenase E1 component subunit alpha: bkdA1; 2-oxoisovalerate dehydrogenase E1 component subunit beta: bkdA2.
2-Methyl-1-hydroxypropyl-ThPP + Enzyme N6-(lipoyl)lysine <=> [Dihydrolipoyllysine-residue (2-methylpropanoyl)transferase] S-(2-methylpropanoyl)dihydrolipoyllysine + Thiamin diphosphate (R07600, EC 1.2.4.4). Catalysed by 2-oxoisovalerate dehydrogenase E1 component subunit alpha: bkdA1; 2-oxoisovalerate dehydrogenase E1 component subunit beta: bkdA2.
(S)-3-Methyl-2-oxopentanoic acid + Thiamin diphosphate => 2-Methyl-1-hydroxybutyl-ThPP. (S)-3-Methyl-2-oxopentanoic acid + Thiamin diphosphate <=> 2-Methyl-1-hydroxybutyl-ThPP + CO2 (R07603, EC 1.2.4.4). Catalysed by 2-oxoisovalerate dehydrogenase E1 component subunit alpha: bkdA1; 2-oxoisovalerate dehydrogenase E1 component subunit beta: bkdA2.
Enzyme N6-(lipoyl)lysine + 2-Methyl-1-hydroxybutyl-ThPP => [Dihydrolipoyllysine-residue (2-methylpropanoyl)transferase] S-(2-methylbutanoyl)dihydrolipoyllysine + Thiamin diphosphate. 2-Methyl-1-hydroxybutyl-ThPP + Enzyme N6-(lipoyl)lysine <=> [Dihydrolipoyllysine-residue (2-methylpropanoyl)transferase] S-(2-methylbutanoyl)dihydrolipoyllysine + Thiamin diphosphate (R07604, EC 1.2.4.4). Catalysed by 2-oxoisovalerate dehydrogenase E1 component subunit alpha: bkdA1; 2-oxoisovalerate dehydrogenase E1 component subunit beta: bkdA2.
[Dihydrolipoyllysine-residue (2-methylpropanoyl)transferase] S-(2-methylbutanoyl)dihydrolipoyllysine => (S)-2-Methylbutanoyl-CoA + Enzyme N6-(dihydrolipoyl)lysine. (S)-2-Methylbutanoyl-CoA + Enzyme N6-(dihydrolipoyl)lysine <=> CoA + [Dihydrolipoyllysine-residue (2-methylpropanoyl)transferase] S-(2-methylbutanoyl)dihydrolipoyllysine (R03174, EC 2.3.1.168). Catalysed by 2-oxoisovalerate dehydrogenase E2 component (dihydrolipoyl transacylase): bkdB.
(S)-2-Methylbutanoyl-CoA => 2-Methylbut-2-enoyl-CoA. (S)-2-Methylbutanoyl-CoA + Acceptor <=> 2-Methylbut-2-enoyl-CoA + Reduced acceptor (R03172, EC 1.3.8.7). Catalysed by acyl-CoA dehydrogenase: acd1, acd4, acd7, acd10, acd11, acd12, Bpet3291.
2-Methylbut-2-enoyl-CoA => (2S,3S)-3-Hydroxy-2-methylbutanoyl-CoA. (2S,3S)-3-Hydroxy-2-methylbutanoyl-CoA <=> 2-Methylbut-2-enoyl-CoA + H2O (R04204, EC 4.2.1.17). Catalysed by enoyl-CoA hydratase: Bpet0333; 3-hydroxyacyl-CoA dehydrogenase / enoyl-CoA hydratase / 3-hydroxybutyryl-CoA epimerase: fadB2 (Bpet3411).
(2S,3S)-3-Hydroxy-2-methylbutanoyl-CoA <=> 2-Methylacetoacetyl-CoA. (2S,3S)-3-Hydroxy-2-methylbutanoyl-CoA + NAD+ <=> 2-Methylacetoacetyl-CoA + NADH + H+ (R04203, EC 1.1.1.35). Catalysed by 3-hydroxyacyl-CoA dehydrogenase / enoyl-CoA hydratase / 3-hydroxybutyryl-CoA epimerase: fadB2.
2-Methylacetoacetyl-CoA => Propanoyl-CoA + Acetyl-CoA. Propanoyl-CoA + Acetyl-CoA <=> CoA + 2-Methylacetoacetyl-CoA (R00927, EC 2.3.1.16). Catalysed by acetyl-CoA acyltransferase: fadA2 (Bpet2191), fadA8 (Bpet3414), fadA5 (Bpet2963).
Acetyl-CoA <=> Acetoacetyl-CoA. 2 Acetyl-CoA <=> CoA + Acetoacetyl-CoA (R00238, EC 2.3.1.16, 2.3.1.9). Catalysed by acetyl-CoA C-acetyltransferase: fadA1 (Bpet0057), Bpet0885, fadA3 (Bpet2194), fadA5, fadA6 (Bpet3286), fadA7 (Bpet3410), fadA9 (Bpet4181), Bpet4367; acetyl-CoA acyltransferase: fadA2, fadA8, fadA5.
[Dihydrolipoyllysine-residue (2-methylpropanoyl)transferase] S-(2-methylpropanoyl)dihydrolipoyllysine => 2-Methylpropanoyl-CoA + Enzyme N6-(dihydrolipoyl)lysine. 2-Methylpropanoyl-CoA + Enzyme N6-(dihydrolipoyl)lysine <=> CoA + [Dihydrolipoyllysine-residue (2-methylpropanoyl)transferase] S-(2-methylpropanoyl)dihydrolipoyllysine (R02662, EC 2.3.1.168). Catalysed by 2-oxoisovalerate dehydrogenase E2 component (dihydrolipoyl transacylase): bkdB.
2-Methylpropanoyl-CoA => 2-Methylprop-2-enoyl-CoA. 2-Methylpropanoyl-CoA + Acceptor <=> 2-Methylprop-2-enoyl-CoA + Reduced acceptor (R02661, EC 1.3.8.7). Catalysed by acyl-CoA dehydrogenase: acd1, acd4, acd7, acd10, acd11, acd12, Bpet3291.
2-Methylprop-2-enoyl-CoA => (S)-3-Hydroxyisobutyryl-CoA. 2-Methylprop-2-enoyl-CoA + H2O <=> (S)-3-Hydroxyisobutyryl-CoA (R04224, EC 4.2.1.17). Catalysed by enoyl-CoA hydratase: Bpet0333; 3-hydroxyacyl-CoA dehydrogenase / enoyl-CoA hydratase / 3-hydroxybutyryl-CoA epimerase: fadB2.
(S)-3-Hydroxyisobutyrate <=> (S)-Methylmalonate semialdehyde. (S)-3-Hydroxyisobutyrate + NAD+ <=> (S)-Methylmalonate semialdehyde + NADH + H+ (R05066, EC 1.1.1.31). Catalysed by 3-hydroxyisobutyrate dehydrogenase: Bpet0669, Bpet1170, Bpet1194, Bpet1659, mmsB (Bpet2509).
(S)-Methylmalonate semialdehyde => Methylmalonate. (S)-Methylmalonate semialdehyde + NAD+ + H2O <=> Methylmalonate + NADH + H+ (R03869, EC 1.2.1.3). Catalysed by aldehyde dehydrogenase (NAD+): Bpet0032.
Methylmalonate => (R)-Methylmalonyl-CoA. Methylmalonate + CoA + ATP <=> (R)-Methylmalonyl-CoA + AMP + Diphosphate (R03383, EC 6.2.1.-). Catalysed by malonyl-CoA/methylmalonyl-CoA synthetase: Bpet3274.
3-Methylcrotonyl-CoA <=> 3-Hydroxyisovaleryl-CoA. 3-Hydroxyisovaleryl-CoA <=> 3-Methylcrotonyl-CoA + H2O (R04137, EC 4.2.1.17). Catalysed by enoyl-CoA hydratase: Bpet0333; 3-hydroxyacyl-CoA dehydrogenase / enoyl-CoA hydratase / 3-hydroxybutyryl-CoA epimerase: fadB2.
Acetoacetate <=> Acetoacetyl-CoA. Succinyl-CoA + Acetoacetate <=> Succinate + Acetoacetyl-CoA (R00410, EC 2.8.3.5). Catalysed by 3-oxoacid CoA-transferase subunit A: scoA (Bpet1173), Bpet1425, lpsI (Bpet1789); 3-oxoacid CoA-transferase subunit B: scoB (Bpet1174), Bpet1426, lpsJ1 (Bpet1790), lpsJ2 (Bpet4180).
L-Valine <=> 3-Methyl-2-oxobutanoic acid. L-Valine + 2-Oxoglutarate <=> 3-Methyl-2-oxobutanoic acid + L-Glutamate (R01214, EC 2.6.1.42). Catalysed by branched-chain amino acid aminotransferase: ilvE, Bpet1718.
2-Methyl-3-oxopropanoate => Propanoyl-CoA. 2-Methyl-3-oxopropanoate + CoA + NAD+ <=> Propanoyl-CoA + CO2 + NADH + H+ (R00922, EC 1.2.1.27). Catalysed by malonate-semialdehyde dehydrogenase (acetylating) / methylmalonate-semialdehyde dehydrogenase: mmsA1 (Bpet1775), mmsA2 (Bpet4038).
L-Isoleucine <=> (S)-3-Methyl-2-oxopentanoic acid. L-Isoleucine + 2-Oxoglutarate <=> (S)-3-Methyl-2-oxopentanoic acid + L-Glutamate (R02199, EC 2.6.1.42). Catalysed by branched-chain amino acid aminotransferase: ilvE, Bpet1718.
L-3-Aminoisobutanoate <=> (S)-Methylmalonate semialdehyde. L-Alanine + (S)-Methylmalonate semialdehyde <=> Pyruvate + L-3-Aminoisobutanoate (R04187, EC 2.6.1.18). Catalysed by beta-alanine--pyruvate transaminase: Bpet4037.
L-3-Aminoisobutanoate <=> (S)-Methylmalonate semialdehyde. L-3-Aminoisobutanoate + 2-Oxoglutarate <=> (S)-Methylmalonate semialdehyde + L-Glutamate (R04188, EC 2.6.1.22). Catalysed by 4-aminobutyrate aminotransferase / (S)-3-amino-2-methylpropionate transaminase / 5-aminovalerate transaminase: goaG1 (Bpet3083).

Modules complete in this genome:
Leucine degradation, leucine => acetoacetate + acetyl-CoA (M00036)
